Nucleotide metabolism > purines > catabolism
Dioscorea dumetorum, MapMan bin assignment (PLAZA 5.0)

Identifier: 6.1.5
Parent bin: Nucleotide metabolism > purines
Child terms with annotated genes: Nucleotide metabolism > purines > catabolism > 5'-nucleotidase (1); Nucleotide metabolism > purines > catabolism > guanosine deaminase (GSDA) (1); Nucleotide metabolism > purines > catabolism > NSH1-NSH2 nucleoside hydrolase heterodimer (2); Nucleotide metabolism > purines > catabolism > xanthine dehydrogenase (XDH) (2); Nucleotide metabolism > purines > catabolism > urate oxidase (UOX) (2); Nucleotide metabolism > purines > catabolism > S-allantoin synthase (TTL) (2); Nucleotide metabolism > purines > catabolism > allantoinase (1); Nucleotide metabolism > purines > catabolism > allantoate amidohydrolase (AAH) (2); Nucleotide metabolism > purines > catabolism > ureidoglycine aminohydrolase (1)

Nucleotide metabolism > purines > catabolism > 5'-nucleotidase (1):
DDU693G0568

Nucleotide metabolism > purines > catabolism > guanosine deaminase (GSDA) (1):
DDU526G0082

Nucleotide metabolism > purines > catabolism > NSH1-NSH2 nucleoside hydrolase heterodimer (2):
DDU556G0587 DDU556G0190

Nucleotide metabolism > purines > catabolism > xanthine dehydrogenase (XDH) (2):
- DDU801G0495
- DDU394G0027

Nucleotide metabolism > purines > catabolism > urate oxidase (UOX) (2):
DDU869G0008, DDU550G0227

Nucleotide metabolism > purines > catabolism > S-allantoin synthase (TTL) (2):
- DDU681G0210
- DDU578G0011

Nucleotide metabolism > purines > catabolism > allantoinase (1):
DDU273G0329

Nucleotide metabolism > purines > catabolism > allantoate amidohydrolase (AAH) (2):
- DDU319G0014
- DDU272G0345

Nucleotide metabolism > purines > catabolism > ureidoglycine aminohydrolase (1):
- DDU102G0156
